Heme O biosynthesis in Longilinea arvoryzae

Class: Porphyrin-containing compound metabolism. Proteins placed by automatic annotation (unreviewed entries).

Sub-pathway: heme O from protoheme
Step 1 of 1: heme o synthase (EC 2.5.1.141). Genes: ctaB (LARV_02962, A0A0S7BBK1)
  heme b + (2E,6E)-farnesyl diphosphate + H2O = Fe(II)-heme o + diphosphate [RHEA:28070]
